Polypeptide chain elongation in Nonlabens xylanidelens

Class: Protein biosynthesis. Proteins placed by automatic annotation (unreviewed entries).

Other members. Genes: efp (LY01_01213, A0A2S6IMZ1)
